Nucleotide excision repair - Allochromatium vinosum
KEGG pathway alv03420
Organism: Allochromatium vinosum (Prokaryotes > Bacteria > other Gammaproteobacteria > Allochromatium)
Derived from the reference map by orthology, which does not show that the pathway is active here.
Class: Genetic Information Processing > Replication and repair

[Genes]
Alvin_2240: transcription-repair coupling factor [K03723; EC 5.6.2.4]
Alvin_0546: excinuclease ABC,
Alvin_2770: excinuclease ABC,
Alvin_0360: excinuclease ABC,
Alvin_1546: excinuclease ABC,
